Organism: Hyphomicrobium facile. Proteins placed by automatic annotation (unreviewed entries).

Sub-pathway: IMP from 5-formamido-1-(5-phospho-D-ribosyl)imidazole-4-carboxamide
Step 1 of 1: IMP cyclohydrolase (EC 3.5.4.10); phosphoribosylaminoimidazolecarboxamide formyltransferase (EC 2.1.2.3). Genes: purH (SAMN04488557_3486, A0A1I7NTW7)
  IMP + H2O = 5-formamido-1-(5-phospho-D-ribosyl)imidazole-4-carboxamide [RHEA:18445]
  (6R)-10-formyltetrahydrofolate + 5-amino-1-(5-phospho-beta-D-ribosyl)imidazole-4-carboxamide = 5-formamido-1-(5-phospho-D-ribosyl)imidazole-4-carboxamide + (6S)-5,6,7,8-tetrahydrofolate [RHEA:22192]

Sub-pathway: N(1)-(5-phospho-D-ribosyl)glycinamide from 5-phospho-alpha-D-ribose 1-diphosphate
Step 1 of 2: amidophosphoribosyltransferase (EC 2.4.2.14). Genes: purF (SAMN04488557_3979, A0A1I7NWA4)
  5-phospho-beta-D-ribosylamine + L-glutamate + diphosphate = 5-phospho-alpha-D-ribose 1-diphosphate + L-glutamine + H2O [RHEA:14905]
Step 2 of 2: phosphoribosylamine--glycine ligase (EC 6.3.4.13). Genes: purD (SAMN04488557_2602, A0A1I7NLM0)
  5-phospho-beta-D-ribosylamine + glycine + ATP = N(1)-(5-phospho-beta-D-ribosyl)glycinamide + ADP + phosphate + H(+) [RHEA:17453]

Sub-pathway: N(2)-formyl-N(1)-(5-phospho-D-ribosyl)glycinamide from N(1)-(5-phospho-D-ribosyl)glycinamide (10-formyl THF route)
Step 1 of 1: phosphoribosylglycinamide formyltransferase 1 (EC 2.1.2.2). Genes: purN (SAMN04488557_2830, A0A1I7NQ99)
  N(1)-(5-phospho-beta-D-ribosyl)glycinamide + (6R)-10-formyltetrahydrofolate = N(2)-formyl-N(1)-(5-phospho-beta-D-ribosyl)glycinamide + (6S)-5,6,7,8-tetrahydrofolate + H(+) [RHEA:15053]

Sub-pathway: 5-amino-1-(5-phospho-D-ribosyl)imidazole from N(2)-formyl-N(1)-(5-phospho-D-ribosyl)glycinamide
Step 1 of 2: phosphoribosylformylglycinamidine synthase (EC 6.3.5.3). Genes: purL (SAMN04488557_1192, A0A1I7N3H2), purS (SAMN04488557_1199, A0A1I7N3R0)
  N(2)-formyl-N(1)-(5-phospho-beta-D-ribosyl)glycinamide + L-glutamine + ATP + H2O = 2-formamido-N(1)-(5-O-phospho-beta-D-ribosyl)acetamidine + L-glutamate + ADP + phosphate + H(+) [RHEA:17129]
Step 1 of 2: phosphoribosylformylglycinamidine synthase (EC 6.3.5.3); glutaminase (EC 3.5.1.2). Genes: purQ (SAMN04488557_1197, A0A1I7N3I4)
  N(2)-formyl-N(1)-(5-phospho-beta-D-ribosyl)glycinamide + L-glutamine + ATP + H2O = 2-formamido-N(1)-(5-O-phospho-beta-D-ribosyl)acetamidine + L-glutamate + ADP + phosphate + H(+) [RHEA:17129]
  L-glutamine + H2O = L-glutamate + NH4(+) [RHEA:15889]
Step 2 of 2: phosphoribosylformylglycinamidine cyclo-ligase (EC 6.3.3.1). Genes: purM (SAMN04488557_2825, A0A1I7NQ72)
  2-formamido-N(1)-(5-O-phospho-beta-D-ribosyl)acetamidine + ATP = 5-amino-1-(5-phospho-beta-D-ribosyl)imidazole + ADP + phosphate + H(+) [RHEA:23032]

Sub-pathway: 5-amino-1-(5-phospho-D-ribosyl)imidazole-4-carboxylate from 5-amino-1-(5-phospho-D-ribosyl)imidazole (N5-CAIR route)
Step 1 of 2: 5-(carboxyamino)imidazole ribonucleotide synthase (EC 6.3.4.18). Genes: purK (SAMN04488557_0421, A0A1I7MV98)
  5-amino-1-(5-phospho-beta-D-ribosyl)imidazole + hydrogencarbonate + ATP = 5-carboxyamino-1-(5-phospho-D-ribosyl)imidazole + ADP + phosphate + 2 H(+) [RHEA:19317]
Step 2 of 2: 5-(carboxyamino)imidazole ribonucleotide mutase (EC 5.4.99.18). Genes: purE (SAMN04488557_0422, A0A1I7MV96)
  5-carboxyamino-1-(5-phospho-D-ribosyl)imidazole + H(+) = 5-amino-1-(5-phospho-D-ribosyl)imidazole-4-carboxylate [RHEA:13193]

Sub-pathway: 5-amino-1-(5-phospho-D-ribosyl)imidazole-4-carboxamide from 5-amino-1-(5-phospho-D-ribosyl)imidazole-4-carboxylate
Step 1 of 2: phosphoribosylaminoimidazolesuccinocarboxamide synthase (EC 6.3.2.6). Genes: purC (SAMN04488557_1200, A0A1I7N3K6)
  5-amino-1-(5-phospho-D-ribosyl)imidazole-4-carboxylate + L-aspartate + ATP = (2S)-2-[5-amino-1-(5-phospho-beta-D-ribosyl)imidazole-4-carboxamido]succinate + ADP + phosphate + 2 H(+) [RHEA:22628]
Step 2 of 2: adenylosuccinate lyase (EC 4.3.2.2). Genes: SAMN04488557_1209 (A0A1I7N3M6)
  (2S)-2-[5-amino-1-(5-phospho-beta-D-ribosyl)imidazole-4-carboxamido]succinate = 5-amino-1-(5-phospho-beta-D-ribosyl)imidazole-4-carboxamide + fumarate [RHEA:23920]
  N(6)-(1,2-dicarboxyethyl)-AMP = fumarate + AMP [RHEA:16853]

Pathway: IMP biosynthesis via de novo pathway (purine metabolism) in Hyphomicrobium facile.
